Organism: Medicago truncatula
Source: MtruncatulaCyc table of 20230103 (computationally predicted pathway/genome database)

Reaction steps:
1. ATP + L-methionine + H2O => S-adenosyl-L-methionine + phosphate + diphosphate (EC 2.5.1.6)
   enzyme: methionine adenosyltransferase, encoded by MtrunA17_Chr1g0180491, MtrunA17_Chr2g0302931, MtrunA17_Chr4g0069201, MtrunA17_Chr7g0264651, MtrunA17_Chr7g0270531

Genes (5): MtrunA17_Chr1g0180491, MtrunA17_Chr2g0302931, MtrunA17_Chr4g0069201, MtrunA17_Chr7g0264651, MtrunA17_Chr7g0270531

This is the pathway S-adenosyl-L-methionine biosynthesis

Identifier: SAM-PWY
Synonyms: S-adenosylmethionine biosynthesis
Pathway class: S-adenosyl-L-methionine Biosynthesis
Part of: L-methionine salvage cycle I (bacteria and plants); L-methionine salvage cycle II (plants)
Linked pathways: L-methionine -> L-methionine biosynthesis I
Evidence in the reference record: experimental

Summary (from the reference record of this pathway):
The biosynthesis of S-adenosylmethionine (SAM), an important methyl donor, is from methionine. The condensation of methionine and ATP results in a positively charged and thus active sulfonium ion in SAM, and consequently the bounded methyl group can be easily transferred to methyl acceptors.
